A KEGG organism pathway
Organism: Vollenhovia emeryi (Eukaryotes > Animals > Insects > Hymenoptera)
The steps and any description are KEGG's general ones. This genome's genes are matched to them by orthology.

[Reaction sequence 1]
Step 1: L-Glutamate => gamma-L-Glutamyl-L-cysteine. ATP + L-Glutamate + L-Cysteine <=> ADP + Orthophosphate + gamma-L-Glutamyl-L-cysteine (R00894, EC 6.3.2.2). Catalysed by glutamate---cysteine ligase catalytic subunit: Gclc (105564295); glutamate---cysteine ligase regulatory subunit: Gclm (105563983).
Step 2: gamma-L-Glutamyl-L-cysteine => Glutathione. ATP + gamma-L-Glutamyl-L-cysteine + Glycine <=> ADP + Orthophosphate + Glutathione (R00497, EC 6.3.2.3). Catalysed by glutathione synthase: 105559847, 105570453.

[Further reactions]
  gamma-L-Glutamyl-L-cysteine => L-Cysteine + 5-Oxoproline. gamma-L-Glutamyl-L-cysteine <=> 5-Oxoproline + L-Cysteine (R02743, EC 4.3.2.9). Catalysed by gamma-glutamylcyclotransferase: 105566080.
  5-Oxoproline => L-Glutamate. ATP + 5-Oxoproline + 2 H2O <=> ADP + Orthophosphate + L-Glutamate (R00251, EC 3.5.2.9). Catalysed by 5-oxoprolinase (ATP-hydrolysing): 105568480.
  Glutathione => Cys-Gly + L-Glutamate. Glutathione + H2O <=> Cys-Gly + L-Glutamate (R00494, EC 3.4.19.13). Catalysed by gamma-glutamyltranspeptidase / glutathione hydrolase / leukotriene-C4 hydrolase: 105558529, 105561842.
  Cys-Gly => Glycine + L-Cysteine. Cys-Gly + H2O <=> L-Cysteine + Glycine (R00899, EC 3.4.11.1, 3.4.11.2). Catalysed by leucyl aminopeptidase: Dip-B (105569105); aminopeptidase N: 105557440, 105557441, 105557443, 105558533, superdeath (105563271), 105563273, 105564211, 105566552, 105566612, 105567613, 105567614, 105568206, 105568207, 105569844, 105569862, 105569863, 105570873; cytosol aminopeptidase: 105559906.
  Glutathione + L-Amino acid => (5-L-Glutamyl)-L-amino acid + Cys-Gly. Glutathione + L-Amino acid <=> Cys-Gly + (5-L-Glutamyl)-L-amino acid (R01262, EC 2.3.2.2). Catalysed by gamma-glutamyltranspeptidase / glutathione hydrolase / leukotriene-C4 hydrolase: 105558529, 105561842.
  (5-L-Glutamyl)-L-amino acid <=> 5-Oxoproline + L-Amino acid (R03749, EC 4.3.2.9). Catalysed by gamma-glutamylcyclotransferase: 105566080.
  Glutathione => Glutathione disulfide. Insulin + 2 Glutathione <=> Reduced insulin + Glutathione disulfide (R02824, EC 1.8.4.2). Catalysed by protein-disulfide reductase (glutathione): 105569082.
  Glutathione => Glutathione disulfide. Lipid hydroperoxide + 2 Glutathione <=> Lipid + Glutathione disulfide + 2 H2O (R03167, EC 1.11.1.12). Catalysed by phospholipid-hydroperoxide glutathione peroxidase: Gtpx (105566065).
  R-S-Glutathione => R-S-Cysteinylglycine + L-Glutamate. R-S-Glutathione + H2O <=> R-S-Cysteinylglycine + L-Glutamate (R03916, EC 2.3.2.2). Catalysed by gamma-glutamyltranspeptidase / glutathione hydrolase / leukotriene-C4 hydrolase: 105558529, 105561842.
  R-S-Cysteinylglycine => S-Substituted L-cysteine + Glycine. R-S-Cysteinylglycine + H2O <=> S-Substituted L-cysteine + Glycine (R04951, EC 3.4.11.1, 3.4.11.2). Catalysed by leucyl aminopeptidase: Dip-B; aminopeptidase N: 105557440, 105557441, 105557443, 105558533, superdeath, 105563273, 105564211, 105566552, 105566612, 105567613, 105567614, 105568206, 105568207, 105569844, 105569862, 105569863, 105570873; cytosol aminopeptidase: 105559906.
  Glutathione => Glutathione disulfide. Protein dithiol + Glutathione disulfide <=> Protein disulfide + 2 Glutathione (R03915, EC 1.8.4.2). Catalysed by protein-disulfide reductase (glutathione): 105569082.
  Glutathione <=> Cys-Gly + 5-Oxoproline (R11861, EC 4.3.2.7). Catalysed by glutathione-specific gamma-glutamylcyclotransferase: 105563116.
  Glutathione => Glutathione disulfide. 2 Glutathione + ROOH <=> Glutathione disulfide + H2O + ROH (R12578, EC 1.11.1.27). Catalysed by peroxiredoxin 6: Prx6a (105566444).
  Spermidine => Spermine. S-Adenosylmethioninamine + Spermidine <=> 5'-Methylthioadenosine + Spermine (R02869, EC 2.5.1.22). Catalysed by spermine synthase: Sms (105570564).
  Tryparedoxin => Tryparedoxin disulfide. 2'-Deoxyribonucleoside diphosphate + Tryparedoxin disulfide + H2O <=> Ribonucleoside diphosphate + Tryparedoxin (R08363, EC 1.17.4.1). Catalysed by ribonucleoside-diphosphate reductase subunit M1: RnrL (105562394), 105565944; ribonucleoside-diphosphate reductase subunit M2: RnrS (105567568).
  Trypanothione => Trypanothione disulfide. 2'-Deoxyribonucleoside diphosphate + Trypanothione disulfide + H2O <=> Ribonucleoside diphosphate + Trypanothione (R08364, EC 1.17.4.1). Catalysed by ribonucleoside-diphosphate reductase subunit M1: RnrL, 105565944; ribonucleoside-diphosphate reductase subunit M2: RnrS.
  NADP+ => NADPH. Isocitrate + NADP+ <=> 2-Oxoglutarate + CO2 + NADPH + H+ (R00267, EC 1.1.1.42). Catalysed by isocitrate dehydrogenase: Idh (105566915).
  NADP+ => NADPH. 6-Phospho-D-gluconate + NADP+ <=> D-Ribulose 5-phosphate + CO2 + NADPH + H+ (R01528, EC 1.1.1.44). Catalysed by 6-phosphogluconate dehydrogenase: Pgd (105563071).
  NADP+ => NADPH. beta-D-Glucose 6-phosphate + NADP+ <=> D-Glucono-1,5-lactone 6-phosphate + NADPH + H+ (R02736, EC 1.1.1.363, 1.1.1.49). Catalysed by glucose-6-phosphate 1-dehydrogenase: Zw (105563300).
  L-Ornithine => Putrescine. L-Ornithine <=> Putrescine + CO2 (R00670, EC 4.1.1.17). Catalysed by ornithine decarboxylase: 105561521, 105563991.
  Putrescine => Spermidine. S-Adenosylmethioninamine + Putrescine <=> 5'-Methylthioadenosine + Spermidine (R01920, EC 2.5.1.16). Catalysed by spermidine synthase: SpdS (105565512).
  Cadaverine => Aminopropylcadaverine. S-Adenosylmethioninamine + Cadaverine <=> 5'-Methylthioadenosine + Aminopropylcadaverine (R08359, EC 2.5.1.16). Catalysed by spermidine synthase: SpdS.

This pathway is Glutathione metabolism - Vollenhovia emeryi.
KEGG pathway vem00480
Class: Metabolism > Metabolism of other amino acids

[Modules complete in this genome]
  Glutathione biosynthesis, glutamate => glutathione (M00118)
